Pathway: Toluene degradation - Erythrobacter aureus
KEGG pathway err00623
Organism: Erythrobacter aureus (Prokaryotes > Bacteria > Alphaproteobacteria > Erythrobacter)
The steps and any description are KEGG's general ones. This genome's genes are matched to them by orthology.
Only part of this genome's gene assignments is listed here.
Class: Metabolism > Xenobiotics biodegradation and metabolism

Reactions:
3-Chloro-2-methyldienelactone => 3-Chloro-2-methylmaleylacetate. 3-Chloro-2-methyldienelactone + H2O <=> 3-Chloro-2-methylmaleylacetate (R09220, EC 3.1.1.45). Catalysed by carboxymethylenebutenolidase: DVR09_02720.
2-Chloro-5-methyl-cis-dienelactone => 2-Chloro-5-methylmaleylacetate. 2-Chloro-5-methyl-cis-dienelactone + H2O <=> 2-Chloro-5-methylmaleylacetate (R09222, EC 3.1.1.45). Catalysed by carboxymethylenebutenolidase: DVR09_02720.
